One subsystem of EMBL GEMs Pseudomonas syringae pv tomato str DC3000, a genome-scale metabolic model of Pseudomonas syringae pv tomato str DC3000: 9 reactions and 14 genes.
The model file names no subsystems; reactions are grouped by the subsystem or pathway that their identifiers have in BiGG, VMH, KEGG or MetaCyc, so a group may be only a fragment of its pathway.

1. Alanine racemase, EC 5.1.1.1
   L-Alanine <-> D-Alanine  (cytosol)
   Genes: NP_789962.1

2. D-Amino acid dehydrogenase, EC 1.4.99.1
   D-Alanine + FAD + H2O -> FADH2 + Ammonium + Pyruvate  (cytosol)
   Genes: NP_789960.1

3. L-alanine transaminase, EC 2.6.1.2
   2-Oxoglutarate + L-Alanine <-> L-Glutamate + Pyruvate  (cytosol)
   Genes: NP_789955.1 or NP_790809.1 or NP_791604.1 or NP_794790.1

4. Aspartate transaminase, EC 2.6.1.1
   2-Oxoglutarate + L-Aspartate <-> L-Glutamate + Oxaloacetate  (cytosol)
   Genes: NP_789955.1 or NP_790809.1 or NP_791266.1 or NP_791604.1 or NP_792723.1

5. Aspartate semialdehyde dehydrogenase  irreversible, EC 1.2.1.11
   4-Phospho-L-aspartate + H+ + NADPH -> L-Aspartate 4-semialdehyde + NADP+ + Phosphate  (cytosol)
   Genes: NP_791998.1

6. L-asparaginase, EC 3.5.1.38
   L-Asparagine + H2O -> L-Aspartate + Ammonium  (cytosol)
   Genes: NP_795225.1

7. Asparagine synthase (glutamine-hydrolysing), EC 6.3.5.4
   L-Aspartate + ATP + L-Glutamine + H2O -> AMP + L-Asparagine + L-Glutamate + H+ + Diphosphate  (cytosol)
   Genes: NP_791458.1 or NP_792392.1

8. L-aspartate oxidase, EC 1.4.3.2
   L-Aspartate + H2O + O2 -> Hydrogen peroxide + Ammonium + Oxaloacetate  (cytosol)
   Genes: NP_793986.1

9. L-aspartase, EC 4.3.1.1
   L-Aspartate -> Fumarate + Ammonium  (cytosol)
   Genes: NP_795223.1

Genes: NP_789962.1, NP_789955.1, NP_790809.1, NP_791604.1, NP_794790.1, NP_791998.1, NP_795225.1, NP_791458.1, NP_792392.1, NP_793986.1, NP_795223.1, NP_791266.1, NP_792723.1, NP_789960.1

Subsystem: Alanine and Aspartate Metabolism